Regulon: Sp_018030_yjcc targets
Species: Spinacia oleracea
Database: PlantRegMap
Method: promoter scan with the factor's binding motif, no further support

Genes with the motif in their promoter (499):
Sp_116740_jney, Sp_208391z13816, Sp_011750_iqot, Sp_064611z2291, Sp_078210_drtu, Sp_085910_nhpo, Sp_214060_csna, Sp_163911z6835, Sp_208231z13361, Sp_178041z8125, Sp_022290_sqeq, Sp_208551z14301, Sp_029130_zhry, Sp_094110_hwre, Sp_208781z14897, Sp_085920_amst, Sp_087430_ujeq, Sp_100740_tugr, Sp_167760_xauk, Sp_202861z11258, Sp_174021z7827, Sp_207821z12373, Sp_034161z1285, Sp_176100_ixix, Sp_208041z12603,
Sp_002080_cacw, Sp_145780_wrgn, Sp_164801z7097, Sp_079150_uwua, Sp_063690_ughi, Sp_068281z2388, Sp_205550_yngr, Sp_207821z12310, Sp_093490_xtok, Sp_208031z12573, Sp_208351z13764, Sp_124381z4707, Sp_132510_stum, Sp_125510_edeh, Sp_036060_eiak, Sp_049160_fmaf, Sp_133070_skna, Sp_171460_wegc, Sp_178020_yppy, Sp_075750_ykge, Sp_174010_tsyx, Sp_102660_tosw, Sp_131700_ptos, Sp_191450_ttik, Sp_007230_azuo,
Sp_154250_sidm, Sp_142821z5502, Sp_051281z1867, Sp_121651z4614, Sp_016930_qnsz, Sp_209271z16086, Sp_166100_ixnc, Sp_165191z7154, Sp_077360_cyxt, Sp_133760_uiyp, Sp_213831z18196, Sp_091770_idax, Sp_172480_kejg, Sp_054490_zikq, Sp_114780_gyyu, Sp_075281z2638, Sp_196821z10397, Sp_067931z2375, Sp_007151z436, Sp_108100_erfo, Sp_150140_ycnd, Sp_141640_jsyj, Sp_199110_hcyc, Sp_047510_xxss, Sp_091930_uham,
Sp_114940_hune, Sp_118480_pwaf, Sp_002451z84, Sp_087080_fuue, Sp_102070_fnzh, Sp_153450_gmir, Sp_092570_ctak, Sp_208491z14126, Sp_042230_isuc, Sp_137170_goqi, Sp_053640_tzss, Sp_092650_qqre, Sp_171170_kojx, Sp_197651z10586, Sp_208391z13839, Sp_208231z13384, Sp_149610_swsu, Sp_130950_yqhm, Sp_086450_uasc, Sp_079901z2780, Sp_045160_xpnu, Sp_082070_jdwe, Sp_088250_sowy, Sp_120590_dwje, Sp_110260_ajcc,
Sp_202921z11382, Sp_137361z5253, Sp_167980_hqpp, Sp_110630_ecew, Sp_053361z1933, Sp_011520_xmqu, Sp_208231z13410, Sp_189281z9393, Sp_193690_knkr, Sp_031050_osoq, Sp_020540_dgeo, Sp_201940_gpre, Sp_112230_pkwo, Sp_072910_kmym, Sp_152460_apwm, Sp_096210_hpjc, Sp_034980_ztyu, Sp_149961z5896, Sp_203170_eyqr, Sp_173561z7789, Sp_001250_wynz, Sp_063340_xkra, Sp_169010_uppi, Sp_077530_kknz, Sp_042091z1591,
Sp_103721z3757, Sp_180911z8396, Sp_073610_hgpx, Sp_207821z12329, Sp_118170_amkd, Sp_119530_iygt, Sp_034640_jxfg, Sp_208031z12545, Sp_042530_wrda, Sp_023750_tejd, Sp_082960_khmc, Sp_150310_hitq, Sp_208351z13765, Sp_019380_owgm, Sp_193781z9994, Sp_083760_gqey, Sp_208031z12585, Sp_208251z13543, Sp_088960_ohox, Sp_081770_wmzp, Sp_084350_ngjd, Sp_135660_mwhr, Sp_081690_wymr, Sp_207481z12176, Sp_135550_cusi,
Sp_092311z3266, Sp_085300_mpin, Sp_101501z3679, Sp_118650_kdkw, Sp_187470_numm, Sp_048200_tzyh, Sp_208821z15180, Sp_175980_rkyn, Sp_185810_zfgz, Sp_149471z5872, Sp_207921z12445, Sp_018220_kayu, Sp_146890_pize, Sp_208471z14083, Sp_034161z1297, Sp_084430_rydi, Sp_153021z6041, Sp_027340_hipy, Sp_005351z360, Sp_116110_dayf, Sp_213241z18109, Sp_069600_uhed, Sp_089920_nacf, Sp_002060_mady, Sp_123471z4688,
Sp_199571z10803, Sp_007560_tfun, Sp_042571z1622, Sp_192471z9867, Sp_010760_kenw, Sp_040910_rhaa, Sp_210021z16793, Sp_041361z1554, Sp_156140_eqhq, Sp_094540_fwah, Sp_022600_xpwu, Sp_137731z5265, Sp_018400_nujy, Sp_061960_hxsn, Sp_006700_wrhu, Sp_086220_tdhx, Sp_119370_ckip, Sp_197561z10573, Sp_210401z17020, Sp_156101z6245, Sp_213211z18107, Sp_208491z14113, Sp_195631z10249, Sp_030530_fhif, Sp_005331z221,
Sp_059280_uxre, Sp_001680_qaoa, Sp_106090_kkep, Sp_084330_xwac, Sp_061330_cpis, Sp_016211z731, Sp_088640_inex, Sp_207821z12355, Sp_124510_qtir, Sp_195370_jyxp, Sp_154190_oini, Sp_199571z10817, Sp_005351z338, Sp_064060_taeu, Sp_111021z4150, Sp_208351z13746, Sp_030990_oiop, Sp_130410_zudu, Sp_082931z2922, Sp_208131z12923, Sp_114960_gtsx, Sp_045460_ruwi, Sp_020280_hqdp, Sp_149920_tczp, Sp_185050_wsmq,
Sp_174751z7919, Sp_125511z4749, Sp_179411z8192, Sp_023620_qzdh, Sp_027560_ctte, Sp_010881z565, Sp_122230_wuut, Sp_164511z6982, Sp_202931z11454, Sp_153570_rktt, Sp_080380_rkew, Sp_005331z227, Sp_181800_ireg, Sp_179140_mazq, Sp_177920_tjqh, Sp_209450_xqfw, Sp_208231z13455, Sp_119190_ukgr, Sp_044690_xxri, Sp_056620_kdnk, Sp_159800_iypr, Sp_028680_ntko, Sp_005351z375, Sp_208251z13599, Sp_001170_djxs,
Sp_151341z5951, Sp_083461z2959, Sp_199650_nnup, Sp_174021z7864, Sp_080040_cqxw, Sp_047780_fsad, Sp_181981z8485, Sp_177510_rknn, Sp_044510_aocq, Sp_116680_ufpz, Sp_193781z9995, Sp_158811z6495, Sp_003220_wkrr, Sp_156431z6291, Sp_133321z5090, Sp_207821z12374, Sp_208821z15179, Sp_155200_cste, Sp_048230_nyuy, Sp_005341z276, Sp_207900_mtje, Sp_215281z18498, Sp_160481z6605, Sp_075460_tkdn, Sp_001811z67,
Sp_080400_wsss, Sp_208351z13732, Sp_171301z7567, Sp_174021z7863, Sp_059470_zkhr, Sp_157970_fpur, Sp_055810_tedm, Sp_105151z3811, Sp_173500_mwjo, Sp_157221z6328, Sp_187440_jghi, Sp_123360_nazs, Sp_109380_faao, Sp_164440_agmt, Sp_072860_urpo, Sp_071951z2520, Sp_203270_qwci, Sp_047050_qjrz, Sp_152480_imzf, Sp_154380_osza, Sp_058830_ukpr, Sp_011150_sonq, Sp_124291z4705, Sp_019560_xiny, Sp_077191z2684,
Sp_094590_hkdo, Sp_049210_nzhy, Sp_023230_ypps, Sp_116820_oodk, Sp_213430_epsk, Sp_115100_egpq, Sp_103161z3737, Sp_005351z374, Sp_107981z3987, Sp_095620_sxdf, Sp_129470_imcw, Sp_070500_ewkn, Sp_187531z9155, Sp_208251z13609, Sp_009480_aqxy, Sp_188371z9262, Sp_213350_pdtk, Sp_095340_onkh, Sp_092601z3307, Sp_153780_psuy, Sp_189731z9498, Sp_023971z942, Sp_190191z9566, Sp_028850_mfwi, Sp_174021z7826,
Sp_156500_jsci, Sp_091160_ruoa, Sp_117850_wngr, Sp_001981z75, Sp_086650_rrcr, Sp_005351z315, Sp_208181z13089, Sp_034161z1298, Sp_187790_tjdp, Sp_208351z13772, Sp_208741z14829, Sp_153430_zjoi, Sp_047580_farz, Sp_208031z12544, Sp_196410_gjuc, Sp_009421z501, Sp_156771z6297, Sp_191860_hhtu, Sp_185250_fted, Sp_003120_eofh, Sp_129330_hawf, Sp_129701z4936, Sp_208391z13848, Sp_140551z5411, Sp_179250_wgfc,
Sp_180051z8280, Sp_032400_qxgd, Sp_011970_iaoa, Sp_163340_tswk, Sp_162350_axgk, Sp_005930_fnou, Sp_122611z4656, Sp_207821z12354, Sp_121490_erzi, Sp_014081z678, Sp_156430_enju, Sp_164291z6901, Sp_068771z2406, Sp_041491z1560, Sp_044680_mtya, Sp_036110_jeua, Sp_072930_tcye, Sp_021130_uzww, Sp_158811z6473, Sp_015340_kwih, Sp_207821z12362, Sp_135001z5149, Sp_168890_mkyf, Sp_137530_cknm, Sp_208331z13675,
Sp_097690_yfmn, Sp_122680_dqan, Sp_133200_ygum, Sp_091961z3252, Sp_135730_dxzz, Sp_077060_ucsn, Sp_087960_dzny, Sp_020480_tdpk, Sp_174920_aaje, Sp_159470_supg, Sp_012371z613, Sp_126750_ajfm, Sp_173200_zrme, Sp_126891z4817, Sp_002090_ikgh, Sp_208231z13411, Sp_208041z12643, Sp_033570_ifye, Sp_125450_wjjk, Sp_107690_nynh, Sp_152830_nwyi, Sp_208231z13316, Sp_056020_kjcr, Sp_099840_pkir, Sp_043581z1655,
Sp_052930_cjcj, Sp_050861z1851, Sp_176580_xuny, Sp_161340_pmdg, Sp_056851z2053, Sp_003620_widu, Sp_069130_kmih, Sp_060770_troq, Sp_151130_oaky, Sp_164281z6882, Sp_208741z14830, Sp_032991z1190, Sp_208951z15432, Sp_208961z15494, Sp_158811z6472, Sp_131660_dkyh, Sp_202921z11316, Sp_081750_ryox, Sp_164301z6941, Sp_047080_smdd, Sp_006920_ijui, Sp_185750_ftti, Sp_208150_ikpt, Sp_065690_jyzu, Sp_097270_dogf,
Sp_072240_rtyf, Sp_042141z1594, Sp_110770_udhj, Sp_070320_djmg, Sp_121681z4616, Sp_142740_oimh, Sp_153971z6091, Sp_126880_azjn, Sp_098160_foey, Sp_041311z1551, Sp_022140_azwk, Sp_208211z13254, Sp_195631z10262, Sp_037110_jhxt, Sp_182040_utqw, Sp_088031z3109, Sp_055670_rnri, Sp_025310_htfr, Sp_010970_uhic, Sp_142461z5484, Sp_049010_xxhz, Sp_207801z12237, Sp_005341z277, Sp_196660_adwp, Sp_077490_xxys,
Sp_007360_rrgt, Sp_064131z2273, Sp_035551z1364, Sp_022920_cfot, Sp_195631z10235, Sp_034161z1284, Sp_047990_dquk, Sp_208351z13747, Sp_046830_ndji, Sp_107860_hhut, Sp_208571z14349, Sp_097760_aozk, Sp_083461z2960, Sp_178860_kdta, Sp_187540_rgkj, Sp_103290_pawi, Sp_195820_kunu, Sp_090980_fpms, Sp_086270_dzup, Sp_042590_rjko, Sp_208741z14833, Sp_133190_yqfx, Sp_046721z1734, Sp_208491z14114, Sp_179411z8197,
Sp_151960_ohqd, Sp_048410_hsjf, Sp_071901z2510, Sp_207821z12330, Sp_152860_ayqs, Sp_061770_jizw, Sp_015770_nwrs, Sp_187961z9238, Sp_171600_rigj, Sp_162370_wwur, Sp_163621z6764, Sp_027690_gdsm, Sp_001130_pfwr, Sp_208261z13641, Sp_005351z359, Sp_051590_nczx, Sp_078780_pepm, Sp_202921z11354, Sp_197561z10570, Sp_120810_kzng, Sp_112011z4228, Sp_016460_yeze, Sp_210351z16968, Sp_207811z12269
